IMP biosynthesis via de novo pathway in Anaerococcus nagyae

Class: Purine metabolism. Proteins placed by automatic annotation (unreviewed entries).

Sub-pathway: IMP from 5-formamido-1-(5-phospho-D-ribosyl)imidazole-4-carboxamide
Step 1 of 1: IMP cyclohydrolase (EC 3.5.4.10); phosphoribosylaminoimidazolecarboxamide formyltransferase (EC 2.1.2.3). Genes: purH (DXA39_03670, A0A3E2TK17)
  IMP + H2O = 5-formamido-1-(5-phospho-D-ribosyl)imidazole-4-carboxamide [RHEA:18445]
  (6R)-10-formyltetrahydrofolate + 5-amino-1-(5-phospho-beta-D-ribosyl)imidazole-4-carboxamide = 5-formamido-1-(5-phospho-D-ribosyl)imidazole-4-carboxamide + (6S)-5,6,7,8-tetrahydrofolate [RHEA:22192]

Sub-pathway: N(1)-(5-phospho-D-ribosyl)glycinamide from 5-phospho-alpha-D-ribose 1-diphosphate
Step 1 of 2: amidophosphoribosyltransferase (EC 2.4.2.14). Genes: purF (DXA39_03660, A0A3E2TK07)
  5-phospho-beta-D-ribosylamine + L-glutamate + diphosphate = 5-phospho-alpha-D-ribose 1-diphosphate + L-glutamine + H2O [RHEA:14905]
Step 2 of 2: phosphoribosylamine--glycine ligase (EC 6.3.4.13). Genes: purD (DXA39_03675, A0A3E2TK20)
  5-phospho-beta-D-ribosylamine + glycine + ATP = N(1)-(5-phospho-beta-D-ribosyl)glycinamide + ADP + phosphate + H(+) [RHEA:17453]

Sub-pathway: N(2)-formyl-N(1)-(5-phospho-D-ribosyl)glycinamide from N(1)-(5-phospho-D-ribosyl)glycinamide (10-formyl THF route)
Step 1 of 1: phosphoribosylglycinamide formyltransferase 1 (EC 2.1.2.2). Genes: purN (DXA39_03665, A0A3E2TLD4)
  N(1)-(5-phospho-beta-D-ribosyl)glycinamide + (6R)-10-formyltetrahydrofolate = N(2)-formyl-N(1)-(5-phospho-beta-D-ribosyl)glycinamide + (6S)-5,6,7,8-tetrahydrofolate + H(+) [RHEA:15053]

Sub-pathway: 5-amino-1-(5-phospho-D-ribosyl)imidazole from N(2)-formyl-N(1)-(5-phospho-D-ribosyl)glycinamide
Step 2 of 2: phosphoribosylformylglycinamidine cyclo-ligase (EC 6.3.3.1). Genes: purM (DXA39_03690, A0A3E2TK62)
  2-formamido-N(1)-(5-O-phospho-beta-D-ribosyl)acetamidine + ATP = 5-amino-1-(5-phospho-beta-D-ribosyl)imidazole + ADP + phosphate + H(+) [RHEA:23032]

Sub-pathway: 5-amino-1-(5-phospho-D-ribosyl)imidazole-4-carboxylate from 5-amino-1-(5-phospho-D-ribosyl)imidazole (N5-CAIR route)
Step 2 of 2: 5-(carboxyamino)imidazole ribonucleotide mutase (EC 5.4.99.18). Genes: purE (DXA39_03685, A0A3E2TK36)
  5-carboxyamino-1-(5-phospho-D-ribosyl)imidazole + H(+) = 5-amino-1-(5-phospho-D-ribosyl)imidazole-4-carboxylate [RHEA:13193]

Sub-pathway: 5-amino-1-(5-phospho-D-ribosyl)imidazole-4-carboxamide from 5-amino-1-(5-phospho-D-ribosyl)imidazole-4-carboxylate
Step 1 of 2: phosphoribosylaminoimidazolesuccinocarboxamide synthase (EC 6.3.2.6). Genes: purC (DXA39_03695, A0A3E2TJZ2)
  5-amino-1-(5-phospho-D-ribosyl)imidazole-4-carboxylate + L-aspartate + ATP = (2S)-2-[5-amino-1-(5-phospho-beta-D-ribosyl)imidazole-4-carboxamido]succinate + ADP + phosphate + 2 H(+) [RHEA:22628]
